# RNA polymerase - Dehalococcoides sp. UCH007
KEGG pathway duc03020
Organism: Dehalococcoides sp. UCH007 (Prokaryotes > Bacteria > Chloroflexota > Dehalococcoides)
The steps and any description are KEGG's general ones. This genome's genes are matched to them by orthology.
Class: Genetic Information Processing > Transcription

## Genes
* rpoB (UCH007_05270): DNA-directed RNA polymerase subunit beta [K03043; EC 2.7.7.6]
* rpoC (UCH007_05280): DNA-directed RNA polymerase subunit beta' [K03046; EC 2.7.7.6]
* rpoA (UCH007_04310): DNA-directed RNA polymerase subunit alpha [K03040; EC 2.7.7.6]
